Organism: Daucus carota
Source: MapMan bin assignment (PLAZA 5.0)

Genes assigned to this bin (1):
- DCAR_032482

MapMan bin: Protein biosynthesis > organelle machinery > plastidial ribosome > small ribosomal subunit proteome > component psRPS14
Identifier: 17.7.2.2.14
Parent bin: Protein biosynthesis > organelle machinery > plastidial ribosome > small ribosomal subunit proteome
